Prephenate biosynthesis in Amycolatopsis camponoti

Class: Metabolic intermediate biosynthesis. Proteins placed by automatic annotation (unreviewed entries).

Other members. Genes: AA23TX_02239 (A0A6I8LLF9)
